Purine metabolism in Bacteroides ilei (metagenomic species pangenome msp_1229)
Subsystem of Gut microbiome atlas model msp_1229, a genome-scale metabolic model of Bacteroides ilei (metagenomic species pangenome msp_1229). It holds 66 reactions.
The model file names no subsystems; reactions are grouped by the subsystem or pathway that their identifiers have in BiGG, VMH, KEGG or MetaCyc, so a group may be only a fragment of its pathway.

1. ATP phosphohydrolase (protein-secreting), EC 3.6.1.3, 3.6.1.5, 3.6.1.8, 3.6.1.15, 3.6.3.1, 3.6.3.2, 3.6.3.3, 3.6.3.4, 3.6.3.5, 3.6.3.6, 3.6.3.7, 3.6.3.8, 3.6.3.9, 3.6.3.10, 3.6.3.11, 3.6.3.12, 3.6.3.14, 3.6.3.15, 3.6.3.16, 3.6.3.17, 3.6.3.18, 3.6.3.19, 3.6.3.20, 3.6.3.21, 3.6.3.22, 3.6.3.23, 3.6.3.24, 3.6.3.25, 3.6.3.26, 3.6.3.27, 3.6.3.28, 3.6.3.29, 3.6.3.30, 3.6.3.31, 3.6.3.32, 3.6.3.33, 3.6.3.34, 3.6.3.35, 3.6.3.36, 3.6.3.37, 3.6.3.38, 3.6.3.39, 3.6.3.40, 3.6.3.41, 3.6.3.42, 3.6.3.43, 3.6.3.44, 3.6.3.46, 3.6.3.47, 3.6.3.48, 3.6.3.49, 3.6.3.50, 3.6.3.51, 3.6.3.52, 3.6.3.53, 3.6.4.1, 3.6.4.2, 3.6.4.3, 3.6.4.4, 3.6.4.5, 3.6.4.6, 3.6.4.7, 3.6.4.8, 3.6.4.9, 3.6.4.10, 3.6.4.11, 3.6.1.-
   H2O + ATP => ADP + Phosphate + H+  (cytosol)

2. ATP pyrophosphate-lyase (cyclizing), EC 4.6.1.1
   ATP => PPi + cAMP  (cytosol)

3. Adenosine 3',5'-phosphate 5'-nucleotidohydrolase, EC 3.1.4.17
   H2O + cAMP => AMP  (cytosol)

4. ATP:AMP phosphotransferase, EC 2.7.4.3
   ATP + AMP <=> 2 ADP  (cytosol)

5. AMP phosphoribohydrolase, EC 3.2.2.4
   H2O + AMP <=> ribose-5-phosphate + Adenine  (cytosol)

6. AMP:pyrophosphate phosphoribosyltransferase, EC 2.4.2.7, 2.4.2.8
   PRPP + Adenine => PPi + AMP  (cytosol)

7. Adenosine:orthophosphate ribosyltransferase, EC 2.4.2.1
   Phosphate + H+ + Adenosine <=> Adenine + Ribose 1-phosphate  (cytosol)

8. Deoxyadenosine:orthophosphate ribosyltransferase, EC 2.4.2.1, 2.4.2.4
   Phosphate + H+ + Deoxyadenosine <=> Adenine + deoxyribose-1-phosphate  (cytosol)

9. Deoxyguanosine:orthophosphate ribosyltransferase, EC 2.4.2.1, 2.4.2.4
   Phosphate + H+ + Deoxyguanosine <=> Guanine + deoxyribose-1-phosphate  (cytosol)

10. GMP:pyrophosphate phosphoribosyltransferase, EC 2.4.2.7, 2.4.2.8, 2.4.2.22
   PRPP + Guanine => PPi + GMP  (cytosol)

11. ATP:(d)GMP phosphotransferase, EC 2.7.4.8
   ATP + GMP <=> ADP + GDP  (cytosol)

12. Guanosine 5'-monophosphate phosphohydrolase, EC 3.1.3.5, 3.1.3.5
   H2O + GMP => Phosphate + H+ + Guanosine  (cytosol)

13. guanosine:orthophosphate ribosyltransferase, EC 2.4.2.1, 2.4.2.15
   Phosphate + H+ + Guanosine <=> Guanine + Ribose 1-phosphate  (cytosol)

14. inosine:orthophosphate ribosyltransferase, EC 2.4.2.1, 2.4.2.15
   Phosphate + H+ + Inosine <=> HYXN + Ribose 1-phosphate  (cytosol)

15. IMP:pyrophosphate phosphoribosyltransferase, EC 2.4.2.8
   PRPP + HYXN => PPi + IMP  (cytosol)

16. Inosine 5'-monophosphate phosphohydrolase, EC 3.1.3.5, 3.1.3.5
   H2O + IMP => Phosphate + H+ + Inosine  (cytosol)

17. IMP 1,2-hydrolase (decyclizing), EC 3.5.4.10
   H2O + IMP <=> FAICAR  (cytosol)

18. IMP:NAD+ oxidoreductase, EC 1.1.1.205
   H2O + NAD + IMP <=> NADH + H+ + XMP  (cytosol)

19. Xanthosine-5'-phosphate:ammonia ligase (AMP-forming), EC 6.3.4.1, 6.3.5.2
   ATP + NH3 + XMP <=> PPi + AMP + H+ + GMP  (cytosol)

20. Xanthosine-5'-phosphate:L-glutamine amido-ligase (AMP-forming), EC 6.3.5.2
   H2O + ATP + L-Glutamine + XMP => PPi + AMP + L-Glutamate + H+ + GMP  (cytosol)

21. Xanthosine 5'-phosphate phosphohydrolase, EC 3.1.3.5, 3.1.3.5
   H2O + XMP => Phosphate + H+ + Xanthosine  (cytosol)

22. Xanthosine:orthophosphate ribosyltransferase, EC 2.4.2.1
   Phosphate + H+ + Xanthosine <=> XAN + Ribose 1-phosphate  (cytosol)

23. XMP:pyrophosphate phosphoribosyltransferase, EC 2.4.2.22, 2.4.2.8
   PRPP + XAN => PPi + XMP  (cytosol)

24. IMP:L-aspartate ligase (GDP-forming), EC 6.3.4.4
   GTP + L-Aspartate + IMP <=> Phosphate + GDP + 2 H+ + Adenylosuccinate  (cytosol)

25. N6-(1,2-Dicarboxyethyl)AMP AMP-lyase, EC 4.3.2.2
   Adenylosuccinate <=> AMP + Fumarate  (cytosol)

26. 1-(5'-Phosphoribosyl)-5-amino-4-(N-succinocarboxamide)-imidazole, EC 4.3.2.2
   SAICAR <=> Fumarate + AICAR  (cytosol)

27. 10-Formyltetrahydrofolate:5'-phosphoribosyl-5-amino-4-, EC 2.1.2.3
   10-Formyltetrahydrofolate + AICAR => Tetrahydrofolate + FAICAR  (cytosol)

28. Deoxyinosine:orthophosphate ribosyltransferase, EC 2.4.2.1, 2.4.2.4
   Phosphate + H+ + Deoxyinosine <=> HYXN + deoxyribose-1-phosphate  (cytosol)

29. Adenosine 5'-monophosphate phosphohydrolase, EC 3.1.3.5, 3.1.3.5
   H2O + AMP => Phosphate + H+ + Adenosine  (cytosol)

30. ATP:adenosine 5'-phosphotransferase, EC 2.7.1.20, 2.7.1.74
   ATP + Adenosine => ADP + AMP  (cytosol)

31. ATP:nucleoside-diphosphate phosphatransferase, EC 2.7.4.6
   ATP + GDP <=> ADP + GTP  (cytosol)

32. ATP:nucleoside-diphosphate phosphatransferase, EC 2.7.4.6
   ATP + NDP <=> ADP + NTP  (cytosol)

33. Guanosine 5'-triphosphate pyrophosphohydrolase, EC 3.6.1.8, 3.6.1.19
   H2O + GTP => PPi + GMP  (cytosol)

34. ATP:GTP 3'-pyrophosphotransferase, EC 2.7.6.5
   ATP + GTP => AMP + Guanosine 5'-triphosphate,3'-diphosphate  (cytosol)

35. Guanosine 3'-diphosphate 5'-triphosphate 5'-phosphohydrolase, EC 3.6.1.11, 3.6.1.40
   H2O + Guanosine 5'-triphosphate,3'-diphosphate => Phosphate + H+ + Guanosine 3',5'-bis(diphosphate)  (cytosol)

36. Guanosine-3',5'-bis(diphosphate) 3'-pyrophosphohydrolase, EC 3.1.7.2
   H2O + Guanosine 3',5'-bis(diphosphate) => PPi + GDP  (cytosol)

37. GTP:pyruvate O2-phosphotransferase, EC 2.7.1.40
   GDP + Phosphoenolpyruvate => Pyruvate + GTP  (cytosol)

38. GTP pyrophosphate-lyase (cyclizing), EC 4.6.1.1, 4.6.1.2
   GTP => PPi + cGMP  (cytosol)

39. ATP:sulfate adenylyltransferase, EC 2.7.7.4
   ATP + Sulfate + H+ => PPi + APS  (cytosol)

40. ATP:adenylylsulfate 3'-phosphotransferase, EC 2.7.1.25
   ATP + APS => ADP + 3-phosphoadenylylsulfate  (cytosol)

41. ATP:nucleoside-diphosphate phosphatransferase, EC 2.7.4.6
   ATP + IDP <=> ADP + ITP  (cytosol)

42. Inosine 5'-triphosphate pyrophosphohydrolase, EC 3.6.1.8, 3.6.1.19
   H2O + ITP => PPi + IMP  (cytosol)

43. ADPribose ribophosphohydrolase, EC 3.6.1.13
   H2O + ADPribose => AMP + ribose-5-phosphate  (cytosol)

44. 5-Phosphoribosylamine:pyrophosphate phosphoribosyltransferase, EC 2.4.2.14
   H2O + L-Glutamine + PRPP => PPi + L-Glutamate + 5-Phosphoribosylamine  (cytosol)

45. 5-Phospho-D-ribosylamine:glycine ligase (ADP-forming), EC 6.3.4.13
   ATP + Glycine + 5-Phosphoribosylamine => ADP + Phosphate + H+ + GAR  (cytosol)

46. 10-Formyltetrahydrofolate:5'-phosphoribosylglycinamide, EC 2.1.2.2
   10-Formyltetrahydrofolate + GAR => H+ + Tetrahydrofolate + N-Formyl-GAR  (cytosol)

47. 5'-Phosphoribosylformylglycinamide:L-glutamine amido-ligase, EC 6.3.5.3
   H2O + ATP + L-Glutamine + N-Formyl-GAR => ADP + Phosphate + L-Glutamate + H+ + 5'-Phosphoribosylformylglycinamidine  (cytosol)

48. 2-(Formamido)-N1-(5-phosphoribosyl)acetamidine cyclo-ligase, EC 6.3.3.1
   ATP + 5'-Phosphoribosylformylglycinamidine <=> ADP + Phosphate + H+ + AIR  (cytosol)

49. XTP pyrophosphohydrolase, EC 3.6.1.19
   H2O + XTP => PPi + XMP  (cytosol)

50. ATP:nucleoside-diphosphate phosphatransferase, EC 2.7.4.6
   ATP + dIDP <=> ADP + dITP  (cytosol)

51. 2'-Deoxyinosine-5'-triphosphate pyrophosphohydrolase, EC 3.6.1.19
   H2O + dITP => PPi + dIMP  (cytosol)

52. 2',3'-Cyclic AMP 3'-nucleotidohydrolase, EC 3.1.4.16
   H2O + 2',3'-Cyclic AMP => 3'-AMP  (cytosol)

53. 3'-Adenosine monophosphate phosphohydrolase, EC 3.1.3.6
   H2O + 3'-AMP => Phosphate + H+ + Adenosine  (cytosol)

54. 1-(5'-Phosphoribosyl)-5-amino-4-imidazolecarboxamide:pyrophosphate, EC 2.4.2.7
   PRPP + 5-Amino-4-imidazolecarboxyamide => PPi + AICAR  (cytosol)

55. 1-(5-Phosphoribosyl)-5-amino-4-carboxyimidazole:L-aspartate ligase, EC 6.3.2.6
   ATP + L-Aspartate + 5'-Phosphoribosyl-4-carboxy-5-aminoimidazole => ADP + Phosphate + 2 H+ + SAICAR  (cytosol)

56. 2',3'-Cyclic GMP 3'-nucleotidohydrolase, EC 3.1.4.16
   H2O + 2',3'-Cyclic GMP => Gp  (cytosol)

57. Guanosine 3'-phosphate phosphohydrolase, EC 3.1.3.6
   H2O + Gp => Phosphate + H+ + Guanosine  (cytosol)

58. 5-carboxyamino-1-(5-phospho-D-ribosyl)imidazole carboxymutase, EC 5.4.99.18
   5'-Phosphoribosyl-4-carboxy-5-aminoimidazole => H+ + 5-phosphoribosyl-5-carboxyaminoimidazole  (cytosol)

59. Ribonucleotide reductase: GDP, EC 1.17.4.1
   GDP + trdrd => H2O + dGDP + trdox  (cytosol)

60. ATP:nucleoside-diphosphate phosphatransferase, EC 2.7.4.6
   ATP + dGDP <=> ADP + dGTP  (cytosol)

61. 2'-Deoxyguanosine 5'-triphosphate pyrophosphohydrolase, EC 3.6.1.19
   H2O + dGTP => PPi + dGMP  (cytosol)

62. 2'-Deoxyguanosine 5'-monophosphate phosphohydrolase, EC 3.1.3.5, 3.1.3.5
   H2O + dGMP => Phosphate + H+ + Deoxyguanosine  (cytosol)

63. dGTP triphosphohydrolase, EC 3.1.5.1
   H+ + Deoxyguanosine + Triphosphate => H2O + dGTP  (cytosol)

64. ATP:(d)GMP phosphotransferase, EC 2.7.4.12, 2.7.4.8
   ATP + dGMP <=> ADP + dGDP  (cytosol)

65. dATP:pyruvate O2-phosphotransferase, EC 2.7.1.40
   Phosphoenolpyruvate + dGDP => Pyruvate + dGTP  (cytosol)

66. Ribonucleotide reductase: GTP, EC 1.17.4.2
   GTP + trdrd => H2O + dGTP + trdox  (cytosol)